A KEGG organism pathway
Organism: Bubalus bubalis (water buffalo) (Eukaryotes > Animals > Mammals > Artiodactyla)
Genes are placed on KEGG's reference pathway by orthology. The organism may not use every step.

Genes
- CDC34 (102405589): ubiquitin-conjugating enzyme E2 R [K02207; EC 2.3.2.23]
- UBE2R2 (102414275): ubiquitin-conjugating enzyme E2 R [K02207; EC 2.3.2.23]
- 102414480: ubiquitin-conjugating enzyme E2 R [K02207; EC 2.3.2.23]
- UBA52 (102405730): ubiquitin-60S ribosomal protein L40 [K02927]
- 102410983: ubiquitin-large subunit ribosomal protein L40e [K02927]
- RPS27A (102391818): ubiquitin-40S ribosomal protein S27a [K02977]
- 102414937: ubiquitin-40S ribosomal protein S27a [K02977]
- 112579681: ubiquitin-40S ribosomal protein S27a-like [K02977]
- 112584441: ubiquitin-40S ribosomal protein S27a-like [K02977]
- SKP1 (102408224): S-phase kinase-associated protein 1 [K03094]
- 102410717: S-phase kinase-associated protein 1-like [K03094]
- TRAF6 (102399580): TNF receptor-associated factor 6 [K03175; EC 2.3.2.27]
- UBA1 (102410290): ubiquitin-like modifier-activating enzyme 1 [K03178; EC 6.2.1.45]
- CUL1 (102400493): cullin-1 [K03347]
- 102400980: cullin 1 [K03347]
- ANAPC1 (102396508): anaphase-promoting complex subunit 1 isoform X1 [K03348]
- ANAPC2 (102392759): anaphase-promoting complex subunit 2 [K03349]
- CDC27 (102389770): cell division cycle protein 27 homolog isoform X1 [K03350]
- ANAPC4 (102415084): anaphase-promoting complex subunit 4 [K03351]
- ANAPC5 (102397136): anaphase-promoting complex subunit 5 isoform X1 [K03352]
- CDC16 (102401483): cell division cycle protein 16 homolog [K03353]
- ANAPC7 (102415730): anaphase-promoting complex subunit 7 isoform X1 [K03354]
- CDC23 (102405130): cell division cycle protein 23 homolog isoform X1 [K03355]
- ANAPC10 (102416566): anaphase-promoting complex subunit 10 isoform X1 [K03357]
- ANAPC11 (102401972): anaphase-promoting complex subunit 11 [K03358]
- CDC26 (102397540): anaphase-promoting complex subunit CDC26 [K03359]
- BTRC (102402023): F-box\/WD repeat-containing protein 1A isoform X1 [K03362]
- FBXW11 (102408511): F-box\/WD repeat-containing protein 11 isoform X5 [K03362]
- CDC20 (102409889): cell division cycle protein 20 homolog [K03363]
- FZR1 (102394833): fizzy-related protein homolog isoform X1 [K03364]
- RBX1 (102414522): E3 ubiquitin-protein ligase RBX1 [K03868; EC 2.3.2.32]
- CUL3 (102411903): cullin 3 [K03869]
- CUL2 (102398933): cullin 2 [K03870]
- VHL (102411667): von Hippel-Lindau disease tumor supressor [K03871]
- ELOC (102391964): elongin-C [K03872]
- 102416077: elongin-C [K03872]
- ELOB (102415808): elongin-B [K03873]
- SKP2 (102395935): S-phase kinase-associated protein 2 isoform X2 [K03875]
- MAP3K1 (102399327): mitogen-activated protein kinase kinase kinase 1 isoform X2 [K04416; EC 2.7.11.25]
- 102404034: ubiquitin-conjugating enzyme E2 L3-like [K04552; EC 2.3.2.23]
- UBE2L3 (102407363): ubiquitin-conjugating enzyme E2 L3 isoform X1 [K04552; EC 2.3.2.23]
- 102412539: ubiquitin-conjugating enzyme E2 L3-like [K04552; EC 2.3.2.23]
- UBE2L6 (102397417): ubiquitin/ISG15-conjugating enzyme E2 L6 [K04553; EC 2.3.2.23]
- UBE2J2 (102397018): ubiquitin-conjugating enzyme E2 J2 [K04554; EC 2.3.2.23]
- PRKN (102406619): E3 ubiquitin-protein ligase parkin isoform X4 [K04556; EC 2.3.2.31]
- UBE2K (102398216): ubiquitin-conjugating enzyme (huntingtin interacting protein 2) [K04649; EC 2.3.2.23]
- SMURF2 (102390486): E3 ubiquitin-protein ligase SMURF2 isoform X2 [K04678; EC 2.3.2.26]
- SMURF1 (102399491): E3 ubiquitin-protein ligase SMURF1 isoform X4 [K04678; EC 2.3.2.26]
- SOCS1 (102415684): suppressor of cytokine signaling 1 [K04694]
- SOCS3 (102397559): suppressor of cytokine signaling 3 [K04696]
- PIAS1 (102392283): E3 SUMO-protein ligase PIAS1 isoform X2 [K04706; EC 2.3.2.-]
- CBL (102409714): E3 ubiquitin-protein ligase CBL isoform X2 [K04707; EC 2.3.2.27]
- XIAP (102404023): E3 ubiquitin-protein ligase XIAP [K04725; EC 2.3.2.27]
- WWP2 (102400661): NEDD4-like E3 ubiquitin-protein ligase WWP2 [K05630; EC 2.3.2.26]
- ITCH (102390921): E3 ubiquitin-protein ligase Itchy homolog isoform X1 [K05632; EC 2.3.2.26]
- WWP1 (102404172): NEDD4-like E3 ubiquitin-protein ligase WWP1 isoform X1 [K05633; EC 2.3.2.26]
- MDM2 (102401535): E3 ubiquitin-protein ligase Mdm2 isoform X2 [K06643; EC 2.3.2.27]
- UBE2C (102407951): ubiquitin-conjugating enzyme E2 C [K06688; EC 2.3.2.23]
- 102389850: ubiquitin-conjugating enzyme E2 D [K06689; EC 2.3.2.23]
- UBE2D1 (102398976): ubiquitin-conjugating enzyme E2 D [K06689; EC 2.3.2.23]
- UBE2D3 (102399504): ubiquitin-conjugating enzyme E2 D [K06689; EC 2.3.2.23]
- UBE2D2 (102415519): ubiquitin-conjugating enzyme E2 D [K06689; EC 2.3.2.23]
- 102416252: ubiquitin-conjugating enzyme E2 D [K06689; EC 2.3.2.23]
- RHOBTB2 (102394479): Rho-related BTB domain-containing protein 1/2 [K07868]
- 102406070: Rho-related BTB domain-containing protein 1/2 [K07868]
- RHOBTB1 (102415941): Rho-related BTB domain-containing protein 1/2 [K07868]
- MID1 (102414408): midline 1 [K08285; EC 2.3.2.27]
- UBB (102399013): polyubiquitin-B isoform X1 [K08770]
- UBC (102410559): polyubiquitin-C [K08770]
- STUB1 (102413329): STIP1 homology and U-box containing protein 1 [K09561; EC 2.3.2.27]
- PML (102394614): protein PML [K10054; EC 2.3.2.-]
- FBXO2 (102393482): F-box protein 2 [K10099]
- DDB2 (102390671): DNA damage-binding protein 2 isoform X4 [K10140]
- COP1 (102392645): E3 ubiquitin-protein ligase RFWD2 [K10143; EC 2.3.2.27]
- RCHY1 (102393395): RING finger and CHY zinc finger domain-containing protein 1 [K10144; EC 2.3.2.27]
- FBXW7 (102392319): F-box and WD-40 domain protein 7 [K10260]
- FBXW8 (102401536): F-box and WD-40 domain protein 8 [K10264]
- FBXO4 (102410378): F-box protein 4 [K10291]
- KLHL13 (102389509): kelch-like protein 9/13 [K10447]
- KLHL9 (102415441): kelch-like protein 9/13 [K10447]
- KEAP1 (102404883): kelch-like ECH-associated protein 1 [K10456]
- ERCC8 (102397578): DNA excision repair protein ERCC-8 [K10570]
- DET1 (102403938): de-etiolated-1 [K10571]
- UBE2A (102389377): ubiquitin-conjugating enzyme E2 A [K10573; EC 2.3.2.23]
- UBE2B (102406390): ubiquitin-conjugating enzyme E2 B [K10574; EC 2.3.2.23]
- UBE2G1 (102395844): ubiquitin-conjugating enzyme E2 G1 [K10575; EC 2.3.2.23]
- UBE2H (102412836): ubiquitin-conjugating enzyme E2 H [K10576; EC 2.3.2.23]
- UBE2I (102414267): SUMO-conjugating enzyme UBC9 [K10577]
- UBE2J1 (102411258): ubiquitin-conjugating enzyme E2 J1 [K10578; EC 2.3.2.23]
- UBE2M (102403498): ubiquitin-conjugating enzyme E2 M [K10579; EC 2.3.2.34]
- UBE2N (102405568): ubiquitin-conjugating enzyme E2 N [K10580; EC 2.3.2.23]
- UBE2O (102410531): ubiquitin-conjugating enzyme E2 O [K10581; EC 2.3.2.24]
- UBE2Q2 (102395569): ubiquitin-conjugating enzyme E2 Q [K10582; EC 2.3.2.23]
- UBE2QL1 (102396016): ubiquitin-conjugating enzyme E2 Q [K10582; EC 2.3.2.23]
- UBE2Q1 (102412630): ubiquitin-conjugating enzyme E2 Q [K10582; EC 2.3.2.23]
- UBE2S (102393520): ubiquitin-conjugating enzyme E2 S [K10583; EC 2.3.2.23]
- UBE2U (102412655): ubiquitin-conjugating enzyme E2 U [K10584; EC 2.3.2.23]
- UBE2Z (102396939): ubiquitin-conjugating enzyme E2 Z [K10585; EC 2.3.2.23]
- BIRC6 (102406486): baculoviral IAP repeat-containing protein 6 isoform X1 [K10586; EC 2.3.2.23]
- UBE3A (102401427): ubiquitin-protein ligase E3A isoform X1 [K10587; EC 2.3.2.26]
- UBE3B (102402200): ubiquitin-protein ligase E3 B [K10588; EC 2.3.2.26]
- UBE3C (102391341): ubiquitin-protein ligase E3 C [K10589; EC 2.3.2.26]
- TRIP12 (102406749): E3 ubiquitin-protein ligase TRIP12 [K10590; EC 2.3.2.26]
- NEDD4 (102409374): E3 ubiquitin-protein ligase NEDD4 isoform X2 [K10591; EC 2.3.2.26]
- HUWE1 (102412420): E3 ubiquitin-protein ligase HUWE1 [K10592; EC 2.3.2.26]
- UBR5 (102390911): E3 ubiquitin-protein ligase EDD1 [K10593; EC 2.3.2.26]
- HERC2 (102402273): E3 ubiquitin-protein ligase HERC2 isoform X6 [K10595; EC 2.3.2.26]
- UBE4A (102416155): ubiquitin conjugation factor E4 A [K10596; EC 2.3.2.27]
- UBE4B (102409055): ubiquitin conjugation factor E4 B [K10597; EC 2.3.2.27]
- PPIL2 (102394492): peptidyl-prolyl cis-trans isomerase-like 2 [K10598; EC 5.2.1.8]
- PRPF19 (102407890): pre-mRNA-processing factor 19 [K10599; EC 2.3.2.27]
- UBOX5 (102411525): U-box domain-containing protein 5 [K10600; EC 2.3.2.27]
- SYVN1 (102407214): E3 ubiquitin-protein ligase synoviolin [K10601; EC 2.3.2.27]
- NHLRC1 (102396736): E3 ubiquitin-protein ligase NHLRC1 [K10602; EC 2.3.2.27]
- AIRE (102392212): autoimmune regulator [K10603]
- MGRN1 (102410707): E3 ubiquitin-protein ligase MGRN1 [K10604; EC 2.3.2.27]
- BRCA1 (102399547): breast cancer type 1 susceptibility protein isoform X1 [K10605; EC 2.3.2.27]
- FANCL (102399187): E3 ubiquitin-protein ligase FANCL [K10606; EC 2.3.2.27]
- TRIM32 (102394125): tripartite motif-containing protein 32 [K10607; EC 2.3.2.27]
- TRIM37 (102414493): tripartite motif-containing protein 37 [K10608; EC 2.3.2.27]
- CUL4B (102394730): cullin-4B isoform X2 [K10609]
- CUL4A (102406788): cullin-4A isoform X1 [K10609]
- DDB1 (102415003): DNA damage-binding protein 1 [K10610]
- RNF7 (112577612): RING-box protein 2 [K10611]
- CUL5 (102397493): cullin 5 [K10612]
- CUL7 (102396421): cullin-7 isoform X1 [K10613]
- HERC3 (102392830): E3 ubiquitin-protein ligase HERC3 [K10614; EC 2.3.2.26]
- HERC4 (102408603): E3 ubiquitin-protein ligase HERC4 [K10615; EC 2.3.2.26]
- SAE1 (102416048): ubiquitin-like 1-activating enzyme E1 A [K10684; EC 6.2.1.45]
- UBA2 (102402616): ubiquitin-like 1-activating enzyme E1 B [K10685; EC 6.2.1.45]
- UBA3 (102414641): NEDD8-activating enzyme E1 [K10686; EC 6.2.1.64]
- UBE2F (102403704): ubiquitin-conjugating enzyme E2 F [K10687; EC 2.3.2.34]
- UBE2W (102395826): ubiquitin-conjugating enzyme E2 W [K10688; EC 2.3.2.23, 2.3.2.25]
- UBA7 (102409252): ubiquitin-like modifier-activating enzyme 7 isoform X1 [K10698; EC 6.2.1.45]
- UBA6 (102393388): ubiquitin-activating enzyme E1-like protein 2 [K10699; EC 6.2.1.45]
- ANAPC13 (102397735): anaphase-promoting complex subunit 13 [K12456]
- 102404816: anaphase-promoting complex subunit 13 [K12456]
- NEDD4L (102416190): E3 ubiquitin-protein ligase NEDD4-like isoform X11 [K13305; EC 2.3.2.26]
- BIRC3 (102394110): baculoviral IAP repeat-containing protein 3 isoform X1 [K16060]
- 102394850: baculoviral IAP repeat-containing protein 2/3 [K16060]
- BIRC7 (102414355): baculoviral IAP repeat-containing protein 7 [K16061]
- PIAS2 (102409601): E3 SUMO-protein ligase PIAS2 [K16063; EC 2.3.2.-]
- PIAS3 (102391505): E3 SUMO-protein ligase PIAS3 [K16064; EC 2.3.2.-]
- PIAS4 (102402390): E3 SUMO-protein ligase PIAS4 isoform X1 [K16065; EC 2.3.2.27]
- 102395276: ubiquitin-conjugating enzyme E2 E1 isoform X1 [K20217; EC 2.3.2.23]
- 102395814: ubiquitin-conjugating enzyme E2 E2 [K20217; EC 2.3.2.23]
- CBLB (102389208): E3 ubiquitin-protein ligase CBL-B isoform X1 [K22517; EC 2.3.2.27]
- CBLC (102402955): E3 ubiquitin-protein ligase CBL-C isoform X1 [K22518; EC 2.3.2.27]
- ANAPC15 (102392555): anaphase-promoting complex subunit 15 isoform X1 [K25228]
- ANAPC16 (102393627): anaphase-promoting complex subunit 16 [K25229]

The pathway described above: Ubiquitin mediated proteolysis - Bubalus bubalis (water buffalo)
KEGG pathway bbub04120
Class: Genetic Information Processing > Folding, sorting and degradation

Protein ubiquitination plays an important role in eukaryotic cellular processes. It mainly functions as a signal for 26S proteasome dependent protein degradation. The addition of ubiquitin to proteins being degraded is performed by a reaction cascade consisting of three enzymes, named E1 (ubiquitin activating enzyme), E2 (ubiquitin conjugating enzyme), and E3 (ubiquitin ligase). Each E3 has specificity to its substrate, or proteins to be targeted by ubiquitination. Many E3s are discovered in eukaryotes and they are classified into four types: HECT type, U-box type, single RING-finger type, and multi-subunit RING-finger type. Multi-subunit RING-finger E3s are exemplified by cullin-Rbx E3s and APC/C. They consist of a RING-finger-containing subunit (RBX1 or RBX2) that functions to bind E2s, a scaffold-like cullin molecule, adaptor proteins, and a target recognizing subunit that binds substrates.
